Cysteine and methionine metabolism - Candidatus Nitricoxidivorans perseverans
KEGG pathway npv00270
Organism: Candidatus Nitricoxidivorans perseverans (Prokaryotes > Bacteria > Betaproteobacteria > Nitricoxidivorans)
Genes are placed on KEGG's reference pathway by orthology. The organism may not use every step.
Class: Metabolism > Amino acid metabolism

Cysteine and methionine are sulfur-containing amino acids. Cysteine is synthesized from serine through different pathways in different organism groups. In bacteria and plants, cysteine is converted from serine (via acetylserine) by transfer of hydrogen sulfide. In animals, methionine-derived homocysteine is used as sulfur source and its condensation product with serine (cystathionine) is converted to cysteine. Cysteine is metabolized to pyruvate in multiple routes. Methionine is an essential amino acid, which animals cannot synthesize. In bacteria and plants, methionine is synthesized from aspartate. S-Adenosylmethionine (SAM), synthesized from methionine and ATP, is a methyl group donor in many important transfer reactions including DNA methylation for regulation of gene expression. SAM may also be used to regenerate methionine in the methionine salvage pathway.

Methionine biosynthesis, aspartate => homoserine => methionine (module M00017, partly present):
1) L-Aspartate => 4-Phospho-L-aspartate. ATP + L-Aspartate <=> ADP + 4-Phospho-L-aspartate (R00480, EC 2.7.2.4). Catalysed by aspartate kinase: OHM77_13585.
2) 4-Phospho-L-aspartate => L-Aspartate 4-semialdehyde. L-Aspartate 4-semialdehyde + Orthophosphate + NADP+ <=> 4-Phospho-L-aspartate + NADPH + H+ (R02291, EC 1.2.1.11). Catalysed by aspartate-semialdehyde dehydrogenase: asd (OHM77_04850).
3) L-Aspartate 4-semialdehyde <=> L-Homoserine. L-Homoserine + NAD+ <=> L-Aspartate 4-semialdehyde + NADH + H+ (R01773, EC 1.1.1.3). Catalysed by homoserine dehydrogenase: OHM77_00415. Alternatively: L-Homoserine + NADP+ <=> L-Aspartate 4-semialdehyde + NADPH + H+ (R01775, EC 1.1.1.3). Catalysed by homoserine dehydrogenase: OHM77_00415.
4) L-Homoserine <=> O-Succinyl-L-homoserine. Succinyl-CoA + L-Homoserine <=> CoA + O-Succinyl-L-homoserine (R01777, EC 2.3.1.46). Catalysed by homoserine O-acetyltransferase/O-succinyltransferase: OHM77_08440.
5) O-Succinyl-L-homoserine => L-Cystathionine. Reaction R03260. No gene is listed for this step.
6) From the product of step 3: L-Homoserine => O-Phospho-L-homoserine. Reaction R01771. No gene is listed for this step.
7) O-Phospho-L-homoserine => L-Cystathionine. Reaction R13363. No gene is listed for this step.
8) L-Cystathionine => L-Homocysteine. Reaction R01286. No gene is listed for this step.
9) L-Homocysteine => L-Methionine. 5-Methyltetrahydrofolate + L-Homocysteine <=> Tetrahydrofolate + L-Methionine (R00946, EC 2.1.1.13). Catalysed by 5-methyltetrahydrofolate--homocysteine methyltransferase: metH (OHM77_09715).

Methionine degradation (module M00035, partly present):
1) L-Methionine => S-Adenosyl-L-methionine. Orthophosphate + Diphosphate + S-Adenosyl-L-methionine <=> ATP + L-Methionine + H2O (R00177, EC 2.5.1.6). Catalysed by S-adenosylmethionine synthetase: metK (OHM77_11345).
2) S-Adenosyl-L-methionine => S-Adenosyl-L-homocysteine. S-Adenosyl-L-methionine + DNA cytosine <=> S-Adenosyl-L-homocysteine + 5-Methylcytosine in DNA (R04858, EC 2.1.1.37). Catalysed by DNA (cytosine-5)-methyltransferase 1: OHM77_00800.
3) S-Adenosyl-L-homocysteine => L-Homocysteine. S-Adenosyl-L-homocysteine + H2O <=> Adenosine + L-Homocysteine (R00192, EC 3.13.2.1). Catalysed by adenosylhomocysteinase: ahcY (OHM77_11340).
4) L-Serine + L-Homocysteine => L-Cystathionine. Reaction R01290. No gene is listed for this step.

Further reactions:
S-Adenosylmethioninamine => 5'-Methylthioadenosine. S-Adenosylmethioninamine + Putrescine <=> 5'-Methylthioadenosine + Spermidine (R01920, EC 2.5.1.16). Catalysed by spermidine synthase: OHM77_02385.
5'-Methylthioadenosine => 5-Methylthio-D-ribose. 5'-Methylthioadenosine + H2O <=> Adenine + 5-Methylthio-D-ribose (R01401, EC 3.2.2.9). Catalysed by adenosylhomocysteine nucleosidase: OHM77_06275.
5'-Methylthioadenosine => S-Methyl-5-thio-D-ribose 1-phosphate. 5'-Methylthioadenosine + Orthophosphate <=> Adenine + S-Methyl-5-thio-D-ribose 1-phosphate (R01402, EC 2.4.2.28). Catalysed by purine-nucleoside/S-methyl-5'-thioadenosine phosphorylase / adenosine deaminase: pgeF (OHM77_03870).
S-Methyl-5-thio-D-ribose 1-phosphate <=> S-Methyl-5-thio-D-ribulose 1-phosphate (R04420, EC 5.3.1.23). Catalysed by methylthioribose-1-phosphate isomerase: mtnA (OHM77_12070).
4-Methylthio-2-oxobutanoic acid => L-Methionine. 4-Methylthio-2-oxobutanoic acid + L-Glutamate <=> L-Methionine + 2-Oxoglutarate (R07396, EC 2.6.1.57). Catalysed by aromatic-amino-acid transaminase: OHM77_01835.
S-Adenosyl-L-homocysteine => S-Ribosyl-L-homocysteine. S-Adenosyl-L-homocysteine + H2O <=> S-Ribosyl-L-homocysteine + Adenine (R00194, EC 3.2.2.9). Catalysed by adenosylhomocysteine nucleosidase: OHM77_06275.
L-Serine <=> O-Acetyl-L-serine. L-Serine + Acetyl-CoA <=> O-Acetyl-L-serine + CoA (R00586, EC 2.3.1.30). Catalysed by serine O-acetyltransferase: cysE (OHM77_04155).
5'-Methylthioadenosine => 5'-S-Methyl-5'-thioinosine. 5'-Methylthioadenosine + H2O <=> 5'-S-Methyl-5'-thioinosine + Ammonia (R09660, EC 3.5.4.31). Catalysed by 5-methylthioadenosine/S-adenosylhomocysteine deaminase: OHM77_04365.
5'-S-Methyl-5'-thioinosine => S-Methyl-5-thio-D-ribose 1-phosphate. 5'-S-Methyl-5'-thioinosine + Orthophosphate <=> Hypoxanthine + S-Methyl-5-thio-D-ribose 1-phosphate (R09668, EC 2.4.2.44). Catalysed by 5'-methylthioinosine phosphorylase: OHM77_02580.
S-Inosyl-L-homocysteine => S-Adenosyl-L-homocysteine. S-Adenosyl-L-homocysteine + H2O <=> S-Inosyl-L-homocysteine + Ammonia (R00193, EC 3.5.4.28). Catalysed by 5-methylthioadenosine/S-adenosylhomocysteine deaminase: OHM77_04365.
L-Homoserine => O-Acetyl-L-homoserine. Acetyl-CoA + L-Homoserine <=> CoA + O-Acetyl-L-homoserine (R01776, EC 2.3.1.31). Catalysed by homoserine O-acetyltransferase/O-succinyltransferase: OHM77_08440.
2-Oxobutanoate <=> (S)-2-Aminobutanoate. (S)-2-Aminobutanoate + 2-Oxoglutarate <=> 2-Oxobutanoate + L-Glutamate (R10991, EC 2.6.1.42). Catalysed by branched-chain amino acid aminotransferase: OHM77_06240.
(S)-2-Aminobutanoate => gamma-L-Glutamyl-L-2-aminobutyrate. ATP + L-Glutamate + (S)-2-Aminobutanoate <=> ADP + Orthophosphate + gamma-L-Glutamyl-L-2-aminobutyrate (R10993, EC 6.3.2.2). Catalysed by glutamate---cysteine ligase: gshA (OHM77_08280).
O-Succinyl-L-homoserine => L-Homocysteine. O-Succinyl-L-homoserine + Hydrogen sulfide <=> L-Homocysteine + Succinate (R01288, EC 2.5.1.-). Catalysed by O-succinylhomoserine sulfhydrylase: OHM77_04790.
Mercaptopyruvate => Pyruvate. Mercaptopyruvate + Thioredoxin <=> Hydrogen sulfide + Pyruvate + Thioredoxin disulfide (R03105, EC 2.8.1.2). Catalysed by thiosulfate/3-mercaptopyruvate sulfurtransferase: OHM77_12750.
O-Phospho-L-serine <=> 3-Phosphonooxypyruvate. O-Phospho-L-serine + 2-Oxoglutarate <=> 3-Phosphonooxypyruvate + L-Glutamate (R04173, EC 2.6.1.52). Catalysed by phosphoserine aminotransferase: serC (OHM77_04355).
3-Phosphonooxypyruvate <=> 3-Phospho-D-glycerate. 3-Phospho-D-glycerate + NAD+ <=> 3-Phosphonooxypyruvate + NADH + H+ (R01513, EC 1.1.1.95). Catalysed by D-3-phosphoglycerate dehydrogenase / 2-oxoglutarate reductase: OHM77_04350.
O-Acetyl-L-serine => S-Sulfo-L-cysteine. O-Acetyl-L-serine + Thiosulfate <=> S-Sulfo-L-cysteine + Acetate (R03132, EC 2.5.1.144). Catalysed by S-sulfo-L-cysteine synthase (O-acetyl-L-serine-dependent): cysM (OHM77_01580).
(2R)-3-Sulfolactate <=> 3-Sulfopyruvate. (2R)-3-Sulfolactate + NAD+ <=> 3-Sulfopyruvate + NADH + H+ (R07136, EC 1.1.1.37). Catalysed by malate dehydrogenase: OHM77_04245.

Compounds on the reference map, across all species:
S-Adenosyl-L-methionine; S-Adenosyl-L-homocysteine; Pyruvate; L-Alanine; L-Aspartate; Glutathione; Sulfate; L-Serine; L-Methionine; Sulfite; L-Cysteine; 2-Oxobutanoate; L-Homocysteine; 5'-Methylthioadenosine; 3-Phospho-D-glycerate; L-Homoserine; Hydrogen sulfide; Methanethiol; L-Aspartate 4-semialdehyde; L-Cystine; L-Cysteate; 3-Sulfino-L-alanine; D-Cysteine; Mercaptopyruvate; O-Acetyl-L-serine; O-Phospho-L-serine; O-Acetyl-L-homoserine; O-Phospho-L-homoserine; O-Succinyl-L-homoserine; S-Adenosylmethioninamine; 4-Methylthio-2-oxobutanoic acid; 1-Aminocyclopropane-1-carboxylate; L-Homocystine; Thiocysteine; Dehydroalanine; L-Cystathionine; (S)-2-Aminobutanoate; L-Methionine S-oxide; 4-Phospho-L-aspartate; 5-Methylthio-D-ribose; N-Formylmethionine; 3-Phosphonooxypyruvate; S-Inosyl-L-homocysteine; S-Ribosyl-L-homocysteine; S-Methyl-5-thio-D-ribose 1-phosphate; S-Methyl-5-thio-D-ribulose 1-phosphate; Nicotianamine; Aminoacyl-L-methionine; S-Glutathionyl-L-cysteine; 3-Sulfinylpyruvate; 3-Sulfopyruvate; 3-Mercaptolactate; S-Sulfo-L-cysteine; Ethylene; 3-(Methylthio)propanoate; Sulfur dioxide; 1-Deoxy-D-xylulose 5-phosphate; HSO3-; (S)-3-Sulfolactate; (2R)-3-Sulfolactate; 1,2-Dihydroxy-5-(methylthio)pent-1-en-3-one; 2,3-Diketo-5-methylthiopentyl-1-phosphate; 2-Hydroxy-3-keto-5-methylthiopentenyl-1-phosphate; N-Acyl-L-homoserine lactone; 5'-S-Methyl-5'-thioinosine; gamma-L-Glutamyl-L-2-aminobutyrate; Ophthalmate; S-Methyl-1-thio-D-xylulose 5-phosphate

Related pathways:
Glycolysis / Gluconeogenesis; Alanine, aspartate and glutamate metabolism; Glycine, serine and threonine metabolism; Valine, leucine and isoleucine biosynthesis; Glutathione metabolism; Pyruvate metabolism; Propanoate metabolism; Pantothenate and CoA biosynthesis; Terpenoid backbone biosynthesis; Sulfur metabolism
